TRNA-queuosine biosynthesis in Aeromicrobium flavum

Class: tRNA modification. Proteins placed by automatic annotation (unreviewed entries).

Member: tRNA-guanosine(34) preQ1 transglycosylase (EC 2.4.2.29). Genes: tgt (AFL01nite_01920, A0A512HQY8)
  7-aminomethyl-7-carbaguanine + guanosine(34) in tRNA = 7-aminomethyl-7-carbaguanosine(34) in tRNA + guanine [RHEA:24104]
